Thiamine biosynthesis in Alkalibacter rhizosphaerae ES005

Genome GCF_017352215.1 (Clostridia); 2 of 11 orthologous groups present.

- ThiI, Adenylyl- and sulfurtransferase ThiI (COG0301; EC 2.8.1.4): J0B03_RS00840 (WP_207300010.1, 390 aa)
  [ThiI sulfur-carrier protein]-S-sulfanyl-L-cysteine + a uridine in tRNA + 2 reduced [2Fe-2S]-[ferredoxin] + ATP + H(+) = [ThiI sulfur-carrier protein]-L-cysteine + a 4-thiouridine in tRNA + 2 oxidized [2Fe-2S]-[ferredoxin] + AMP + diphosphate
- ThiN, Thiamine pyrophosphokinase (COG1564; EC 2.7.6.2): J0B03_RS01215 (WP_207300081.1, 214 aa)
  thiamine + ATP = thiamine diphosphate + AMP + H(+)
Not found in this genome: ThiC (COG0422), ThiD (COG0351), ThiS (COG2104), ThiE (COG0352), ThiG (COG2022), ThiH (COG1060), ThiL (COG0611), ThiM (COG2145), ThiR (COG1992)
